Spermidine biosynthesis in Planococcus versutus

Class: Amine and polyamine biosynthesis. Proteins placed by automatic annotation (unreviewed entries).

Sub-pathway: spermidine from putrescine
Step 1 of 1: spermidine synthase (EC 2.5.1.16). Genes: speE (I858_010550, A0A1B1S2P5)
  S-adenosyl 3-(methylsulfanyl)propylamine + putrescine = S-methyl-5'-thioadenosine + spermidine + H(+) [RHEA:12721]
